Methane metabolism - Mycobacteroides sp. PCS013
KEGG pathway myy00680
Organism: Mycobacteroides sp. PCS013
The steps and any description are KEGG's general ones. This genome's genes are matched to them by orthology.
Only part of this genome's gene assignments is listed here.
Class: Metabolism > Energy metabolism

Methane is metabolized principally by methanotrophs and methanogens in the global carbon cycle. Methanotrophs consume methane as the only source of carbon, while methanogens produce methane as a metabolic byproduct. Methylotrophs, which are microorganisms that can obtain energy for growth by oxidizing one-carbon compounds, such as methanol and methane, are situated between methanotrophs and methanogens. Methanogens can obtain energy for growth by converting a limited number of substrates to methane under anaerobic conditions. Three types of methanogenic pathways are known: CO2 to methane, methanol to methane, and acetate to methane. Methanogens use 2-mercaptoethanesulfonate (CoM; coenzyme M) as the terminal methyl carrier in methanogenesis and have four enzymes for CoM biosynthesis. Coenzyme B-Coenzyme M heterodisulfide reductase (Hdr), requiring for the final reaction steps of methanogenic pathway, is divided into two types: cytoplasmic HdrABC in most methanogens and membrane-bound HdrED in Methanosarcina species. In methanotrophs and methyltrophs methane is oxidized to form formaldehyde, which is at the diverging point for further oxidation to CO2 for energy source and assimilation for biosynthesis. There are three pathways that convert formaldehyde to C2 or C3 compounds: serine pathway, ribulose monophosphate pathway, and xylulose monophosphate pathway. The first two pathways are found in prokaryotes and the third is found in yeast. As a special case of methylotrophs, various amines can be used as carbon sources in trimethylamine metabolism.

Serine biosynthesis, glycerate-3P => serine (module M00020, partly present):
1) 3-Phospho-D-glycerate => 3-Phosphonooxypyruvate. Reaction R01513.
2) 3-Phosphonooxypyruvate => O-Phospho-L-serine. O-Phospho-L-serine + 2-Oxoglutarate <=> 3-Phosphonooxypyruvate + L-Glutamate (R04173, EC 2.6.1.52). Catalysed by phosphoserine aminotransferase: serC (RHO23_00210).
3) O-Phospho-L-serine => L-Serine. O-Phospho-L-serine + H2O <=> L-Serine + Orthophosphate (R00582, EC 3.1.3.3). Catalysed by phosphoserine phosphatase: serB (RHO23_12480).

Further reactions:
Phosphoenolpyruvate => Oxaloacetate. Orthophosphate + Oxaloacetate <=> H2O + Phosphoenolpyruvate + CO2 (R00345, EC 4.1.1.31). Catalysed by phosphoenolpyruvate carboxylase: ppc (RHO23_20310).
Acetyl phosphate <=> Acetyl-CoA. Acetyl-CoA + Orthophosphate <=> CoA + Acetyl phosphate (R00230, EC 2.3.1.8). Catalysed by phosphate acetyltransferase: pta (RHO23_17945).
Acetate <=> Acetyl-CoA. ATP + Acetate + CoA <=> AMP + Diphosphate + Acetyl-CoA (R00235, EC 6.2.1.1). Catalysed by acetyl-CoA synthetase: acs (RHO23_23125).
(2S)-Lactyl-2-diphospho-5'-guanosine + 7,8-Didemethyl-8-hydroxy-5-deazariboflavin => Coenzyme F420-0. 7,8-Didemethyl-8-hydroxy-5-deazariboflavin + (2S)-Lactyl-2-diphospho-5'-guanosine <=> Coenzyme F420-0 + GMP (R09398, EC 2.7.8.28). Catalysed by LPPG:FO 2-phospho-L-lactate transferase: cofD (RHO23_13930).
D-Fructose 1,6-bisphosphate => D-Fructose 6-phosphate. D-Fructose 1,6-bisphosphate + H2O <=> D-Fructose 6-phosphate + Orthophosphate (R00762, EC 3.1.3.11). Catalysed by fructose-1,6-bisphosphatase II: glpX (RHO23_02050).
Enolpyruvoyl-2-diphospho-5'-guanosine + 7,8-Didemethyl-8-hydroxy-5-deazariboflavin => Dehydro coenzyme F420-0. Enolpyruvoyl-2-diphospho-5'-guanosine + 7,8-Didemethyl-8-hydroxy-5-deazariboflavin <=> GMP + Dehydro coenzyme F420-0 (R12648, EC 2.7.8.28). Catalysed by LPPG:FO 2-phospho-L-lactate transferase: cofD.
